Gut microbiome atlas model msp_0846: Pyrimidine metabolism
Organism: unclassified Cloacibacillus (metagenomic species pangenome msp_0846)
46 reactions.
The model file names no subsystems; reactions are grouped by the subsystem or pathway that their identifiers have in BiGG, VMH, KEGG or MetaCyc, so a group may be only a fragment of its pathway.

1. UDPglucose pyrophosphohydrolase, EC 3.6.1.8, 3.6.1.9, 3.6.1.45
   H2O + UDP-glucose → Glucose-1-phosphate + UMP  (cytosol)

2. ATP:nucleoside-phosphate phosphotransferase, EC 2.7.4.4, 2.7.4.14, 2.7.4.22, 2.7.4.-
   ATP + UMP ⇌ ADP + UDP  (cytosol)

3. Uridine 5'-monophosphate phosphohydrolase, EC 3.1.3.5, 3.1.3.5
   H2O + UMP → Phosphate + H+ + Uridine  (cytosol)

4. ATP:uridine 5'-phosphotransferase, EC 2.7.1.48
   ATP + Uridine → ADP + UMP  (cytosol)

5. Orotidine-5'-phosphate carboxy-lyase, EC 4.1.1.23
   H+ + Orotidylic acid ⇌ CO2 + UMP  (cytosol)

6. UTP:uridine 5'-phosphotransferase, EC 2.7.1.48
   UTP + Uridine → UDP + UMP  (cytosol)

7. GTP:uridine 5'-phosphotransferase, EC 2.7.1.48
   GTP + Uridine → GDP + UMP  (cytosol)

8. ITP:uridine 5'-phosphotransferase, EC 2.7.1.48
   ITP + Uridine → IDP + UMP  (cytosol)

9. dGTP:uridine 5'-phosphotransferase, EC 2.7.1.48
   dGTP + Uridine → UMP + dGDP  (cytosol)

10. dUTP:uridine 5'-phosphotransferase, EC 2.7.1.48
   Uridine + dUTP → UMP + dUDP  (cytosol)

11. ATP:dTMP phosphotransferase, EC 2.7.4.4, 2.7.4.9
   ATP + dUMP ⇌ ADP + dUDP  (cytosol)

12. Cytidine-5'-monophosphate phosphohydrolase, EC 3.1.3.5, 3.1.3.5
   H2O + CMP → Phosphate + H+ + Cytidine  (cytosol)

13. ATP:cytidine 5'-phosphotransferase, EC 2.7.1.48
   ATP + Cytidine → ADP + CMP  (cytosol)

14. UTP:cytidine 5'-phosphotransferase, EC 2.7.1.48
   UTP + Cytidine → UDP + CMP  (cytosol)

15. GTP:cytidine 5'-phosphotransferase, EC 2.7.1.48
   GTP + Cytidine → GDP + CMP  (cytosol)

16. ITP:cytidine 5'-phosphotransferase, EC 2.7.1.48
   ITP + Cytidine → CMP + IDP  (cytosol)

17. Cytidine aminohydrolase, EC 3.5.4.5
   H2O + H+ + Cytidine → NH3 + Uridine  (cytosol)

18. dGTP:cytidine 5'-phosphotransferase, EC 2.7.1.48
   dGTP + Cytidine → CMP + dGDP  (cytosol)

19. dUTP:cytidine 5'-phosphotransferase, EC 2.7.1.48
   dUTP + Cytidine → CMP + dUDP  (cytosol)

20. ATP:CMP phosphotransferase, EC 2.7.4.14
   ATP + CMP ⇌ ADP + CDP  (cytosol)

21. UTP:ammonia ligase(ADP-forming), EC 6.3.4.2
   ATP + NH3 + UTP ⇌ ADP + Phosphate + CTP + 2 H+  (cytosol)

22. CTP pyrophosphohydrolase, EC 3.6.1.8
   H2O + CTP → PPi + CMP  (cytosol)

23. UTP:ammonia ligase(ADP-forming), EC 6.3.4.2
   H2O + ATP + L-Glutamine + UTP → ADP + Phosphate + L-Glutamate + CTP + 2 H+  (cytosol)

24. Carbon-dioxide:L-glutamine amido-ligase (ADP-forming,, EC 6.3.5.5
   H2O + 2 ATP + L-Glutamine + H2CO3 → 2 ADP + Phosphate + L-Glutamate + H+ + Carbamoylphosphate  (cytosol)

25. Carbamoyl-phosphate:L-aspartate carbamoyltransferase, EC 2.1.3.2
   L-Aspartate + Carbamoylphosphate → Phosphate + 2 H+ + N-Carbamoyl-L-aspartate  (cytosol)

26. (S)-Dihydroorotate amidohydrolase, EC 3.5.2.3
   H2O + S-Dihydroorotate ⇌ H+ + N-Carbamoyl-L-aspartate  (cytosol)

27. Uridine triphosphate pyrophosphohydrolase, EC 3.6.1.8, 3.6.1.19
   H2O + UTP → PPi + UMP  (cytosol)

28. N-Carbamoyl-beta-alanine amidohydrolase, EC 3.5.1.6
   H2O + 2 H+ + 3-Ureidopropanoate → CO2 + NH3 + beta-Alanine  (cytosol)

29. Cytosine aminohydrolase, EC 3.5.4.1
   H2O + H+ + Cytosine → NH3 + Uracil  (cytosol)

30. UMP:pyrophosphate phosphoribosyltransferase, EC 2.4.2.9
   Uracil + PRPP → PPi + UMP  (cytosol)

31. Uracil hydro-lyase (adding D-ribose 5-phosphate), EC 4.2.1.70
   Uracil + ribose-5-phosphate → H2O + Pseudouridine 5'-phosphate  (cytosol)

32. 5-Methylcytosine aminohydrolase, EC 3.5.4.1
   H2O + H+ + 5-Methylcytosine → NH3 + Thymine  (cytosol)

33. (S)-Dihydroorotate:(acceptor) oxidoreductase, EC 1.3.1.14, 1.3.99.11, 1.3.3.2
   NADH + H+ + Orotate → NAD + S-Dihydroorotate  (cytosol)

34. Orotidine-5'-phosphate:pyrophosphate phosphoribosyltransferase, EC 2.4.2.10
   PRPP + Orotate → PPi + Orotidylic acid  (cytosol)

35. ATP:dTMP phosphotransferase, EC 2.7.4.12, 2.7.4.9
   ATP + dTMP ⇌ ADP + dTDP  (cytosol)

36. Deoxycytidine aminohydrolase, EC 3.5.4.14, 3.5.4.5
   H2O + H+ + Deoxycytidine → NH3 + Deoxyuridine  (cytosol)

37. ATP:pseudouridine 5'-phosphotransferase, EC 2.7.1.83
   ATP + Pseudouridine → ADP + Pseudouridine 5'-phosphate  (cytosol)

38. 2',3'-Cyclic UMP 3'-nucleotidohydrolase, EC 3.1.4.16
   H2O + 2',3'-Cyclic UMP → 3'-UMP  (cytosol)

39. Uridine 3'-monophosphate phosphohydrolase, EC 3.1.3.6
   H2O + 3'-UMP → Phosphate + H+ + Uridine  (cytosol)

40. 2',3'-Cyclic CMP 3'-nucleotidohydrolase, EC 3.1.4.16
   H2O + 2',3'-Cyclic CMP → 3'-CMP  (cytosol)

41. Cytidine 3'-phosphate phosphohydrolase, EC 3.1.3.6
   H2O + 3'-CMP → Phosphate + H+ + Cytidine  (cytosol)

42. 3-Ureidoisobutyrate amidohydrolase, EC 3.5.1.6
   H2O + 2 H+ + 3-Ureidoisobutyrate → CO2 + NH3 + 3-Aminoisobutanoate  (cytosol)

43. Ribonucleotide reductase: UTP, EC 1.17.4.2
   UTP + trdrd → H2O + dUTP + trdox  (cytosol)

44. dUTP nucleotidohydrolase, EC 3.6.1.19, 3.6.1.23
   H2O + dUTP → PPi + dUMP  (cytosol)

45. 5'-nucleotidase (dUMP), EC 3.1.3.5, 3.1.3.5
   H2O + dUMP → Phosphate + H+ + Deoxyuridine  (cytosol)

46. 2'-Deoxyuridine 5'-diphosphate:oxidized-thioredoxin, EC 1.17.4.1
   UDP + trdrd → H2O + dUDP + trdox  (cytosol)